MapMan bin: Coenzyme metabolism > chlorophyll metabolism > chlorophyll biosynthesis > Mg-protoporphyrin IX O-methyltransferase (CHLM)
Species: Schrenkiella parvula
Database: MapMan bin assignment (PLAZA 5.0)
Identifier: 7.13.1.2
Parent bin: Coenzyme metabolism > chlorophyll metabolism > chlorophyll biosynthesis

Genes assigned to this bin (1):
- Sp7g23060
